Protein translocation > peroxisome > PEX19 insertion system > PEX3-recruiting component PEX16
Punica granatum, MapMan bin assignment (PLAZA 5.0)

Identifier: 23.4.2.3
Parent bin: Protein translocation > peroxisome > PEX19 insertion system

Genes assigned to this bin (1):
- PGR031G2979
